Organism: Rattus norvegicus (translated from human by orthology)

Regulation collected from pathway and interaction resources:
Binding partners, no direction known: Smad9 [HPRD, SPIKE; PMID 15231748]

Target: A0A8I6ANJ4
Identifier: A0A8I6ANJ4